XMP biosynthesis via de novo pathway in Fimbriiglobus ruber

Class: Purine metabolism. Proteins placed by automatic annotation (unreviewed entries).

Sub-pathway: XMP from IMP
Step 1 of 1: IMP dehydrogenase (EC 1.1.1.205). Genes: guaB (FRUB_03532, A0A225DS90)
  IMP + NAD(+) + H2O = XMP + NADH + H(+) [RHEA:11708]
